Pathway: Protein processing in endoplasmic reticulum - Petromyzon marinus (sea lamprey)
KEGG pathway pmrn04141
Organism: Petromyzon marinus (sea lamprey) (Eukaryotes > Animals > other Vertebrates > Jawless fishes)
The steps and any description are KEGG's general ones. This genome's genes are matched to them by orthology.
Class: Genetic Information Processing > Folding, sorting and degradation

Interactions and regulation (reference wiring, genes placed by orthology):
  SEC13/116947460 [SEC13]/116950995 [SEC31] binds SEC24C group (SEC24C, SEC24B, 116943235 [SEC23], 116940368 [SEC24]) and 116944930 [SAR1]/116957280 [SAR1].
  PREB activates 116944930 [SAR1]/116957280 [SAR1].
  BCAP31 binds the complex of SSR1 group (SSR1, SSR3, 116937848 [SSR2], 116950630 [SSR2]) + SEC61A1 group (SEC61A1, SEC61B, SEC61G, 116953861 [SEC61G]).
  SVIP inhibits UBXN1/116941731 [NSFL1C] and NPLOC4.
  SVIP binds 116942284 [VCP]/116951885 [VCP].
  UBXN1/116941731 [NSFL1C] binds 116942284 [VCP]/116951885 [VCP].
  NPLOC4 binds 116942284 [VCP]/116951885 [VCP] and UFD1.
  EIF2AK3 phosphorylates EIF2S1/116945781 [EIF2S1].
  EIF2AK3 activates 116938497 [NFE2L2].
  EIF2S1/116945781 [EIF2S1] activates 116951465 [ATF4].
  116946193 [ERN1]/116955070 [ERN1] activates 116957399 [TRAF2]/116957458 [TRAF2] and XBP1/116936854 [XBP1].
  MAP2K7 activates 116940312 [JNK]/116951012 [JNK].
  BAX/BAK1/116944389 [BAX] activates 116939633 [CAPN1] group (116939633 [CAPN1], 116939783 [CAPN1], 116947819 [CAPN1], 116943157 [CAPN2]).

Genes:
  OST4 (116957567): dolichyl-diphosphooligosaccharide---protein glycosyltransferase subunit 4 [K00730]
  MOGS (116955641): mannosyl-oligosaccharide glucosidase [K01228; EC 3.2.1.106]
  116952930: mannosyl-oligosaccharide 1,2-alpha-mannosidase IA-like isoform X1 [K01230; EC 3.2.1.113]
  116953385: mannosyl-oligosaccharide 1,2-alpha-mannosidase IA-like [K01230; EC 3.2.1.113]
  116939633: calpain-1 catalytic subunit-like [K01367; EC 3.4.22.52]
  116939783: calpain-1 catalytic subunit-like [K01367; EC 3.4.22.52]
  116947819: calpain-1 catalytic subunit-like [K01367; EC 3.4.22.52]
  NGLY1 (116944007): peptide-N(4)-(N-acetyl-beta- glucosaminyl)asparagine amidase [K01456; EC 3.5.1.52]
  116944389: apoptosis regulator BAX-like [K02159]
  BAX (116958545): apoptosis regulator BAX isoform X1 [K02159]
  SKP1 (116956843): S-phase kinase-associated protein 1 [K03094]
  116957399: TNF receptor-associated factor 2-like isoform X1 [K03173; EC 2.3.2.27]
  116957458: TNF receptor-associated factor 2-like isoform X1 [K03173; EC 2.3.2.27]
  EIF2S1 (116939368): eukaryotic translation initiation factor 2 subunit 1 [K03237]
  116945781: eukaryotic translation initiation factor 2 subunit 1-like [K03237]
  HSPA8 (116948073): heat shock cognate 71 kDa protein isoform X1 [K03283]
  116957459: heat shock cognate 71 kDa protein-like [K03283]
  CUL1 (116941024): cullin 1 [K03347]
  116943157: calpain-1 catalytic subunit-like [K03853; EC 3.4.22.53]
  RBX1 (116951478): E3 ubiquitin-protein ligase RBX1 [K03868; EC 2.3.2.32]
  116939777: heat shock protein HSP 90-beta isoform X1 [K04079]
  116947664: heat shock protein HSP 90-alpha-like [K04079]
  116951465: cyclic AMP-dependent transcription factor ATF-4 [K04374]
  MAP2K7 (116938943): dual specificity mitogen-activated protein kinase kinase 7 isoform X1 [K04431; EC 2.7.12.2]
  116940312: mitogen-activated protein kinase 8 isoform X1 [K04440; EC 2.7.11.24]
  116951012: mitogen-activated protein kinase 8-like isoform X1 [K04440; EC 2.7.11.24]
  116950420: ubiquilin-1-like [K04523]
  116954951: ubiquilin-1-like isoform X1 [K04523]
  UBE2J2 (116958303): ubiquitin-conjugating enzyme E2 J2 [K04554; EC 2.3.2.23]
  UBE2G2 (116956347): ubiquitin-conjugating enzyme E2 G2 isoform X1 [K04555; EC 2.3.2.23]
  116943169: neutral alpha-glucosidase C-like [K05546; EC 3.2.1.207]
  GANAB (116953847): neutral alpha-glucosidase AB isoform X1 [K05546; EC 3.2.1.207]
  116938497: nuclear factor erythroid 2-related factor 2 [K05638]
  116940359: ubiquitin-conjugating enzyme E2 D2 [K06689; EC 2.3.2.23]
  116945000: ubiquitin-conjugating enzyme E2 D2 [K06689; EC 2.3.2.23]
  116950938: ubiquitin-conjugating enzyme E2 D2-like isoform X1 [K06689; EC 2.3.2.23]
  STT3B (116941080): dolichyl-diphosphooligosaccharide--protein glycosyltransferase subunit STT3B [K07151; EC 2.4.99.18]
  STT3A (116948181): dolichyl-diphosphooligosaccharide--protein glycosyltransferase subunit STT3A [K07151; EC 2.4.99.18]
  SEC61G (116938700): protein transport protein Sec61 subunit gamma [K07342]
  116953861: protein transport protein Sec61 subunit gamma-like [K07342]
  MBTPS2 (116952938): membrane-bound transcription factor site-2 protease [K07765; EC 3.4.24.85]
  116944930: GTP-binding protein SAR1b [K07953; EC 3.6.5.-]
  116957280: GTP-binding protein SAR1b-like isoform X1 [K07953; EC 3.6.5.-]
  116943637: calnexin-like isoform X1 [K08054]
  PDIA3 (116950707): protein disulfide-isomerase A3 [K08056; EC 5.3.4.1]
  PRKCSH (116948949): protein kinase C substrate 80K-H [K08288]
  MBTPS1 (116944177): membrane-bound transcription factor site-1 protease [K08653; EC 3.4.21.112]
  116946193: serine/threonine-protein kinase/endoribonuclease IRE1-like [K08852; EC 2.7.11.1, 3.1.26.-]
  116955070: serine/threonine-protein kinase/endoribonuclease IRE1-like [K08852; EC 2.7.11.1, 3.1.26.-]
  EIF2AK3 (116940536): eukaryotic translation initiation factor 2-alpha kinase 3 isoform X1 [K08860; EC 2.7.11.1]
  116936854: X-box-binding protein 1-like isoform X1 [K09027]
  XBP1 (116939140): X-box-binding protein 1-like isoform X1 [K09027]
  SEC61B (116954752): protein transport protein Sec61 subunit beta [K09481]
  116958354: heat shock protein 110kDa [K09485]
  HSP90B1 (116952374): endoplasmin isoform X1 [K09487]
  HSPA5 (116955458): endoplasmic reticulum chaperone BiP [K09490; EC 5.6.1.10]
  116942031: dnaJ homolog subfamily A member 1-like [K09502]
  116952025: dnaJ homolog subfamily A member 1-like isoform X1 [K09502]
  116953668: dnaJ homolog subfamily A member 1-like [K09502]
  DNAJA2 (116944234): DnaJ homolog subfamily A member 2 [K09503]
  116948557: DnaJ homolog subfamily B member 2 [K09508]
  DNAJB11 (116948598): DnaJ homolog subfamily B member 11 [K09517]
  116950883: DnaJ homolog subfamily B member 12 [K09518]
  DNAJC1 (116941124): DnaJ homolog subfamily C member 1 [K09521]
  DNAJC10 (116938757): dnaJ homolog subfamily C member 10 [K09530; EC 1.8.4.-]
  116948150: alpha-crystallin A chain-like [K09542]
  116952669: alpha-crystallin A chain-like [K09542]
  BAG1 (116946519): BAG family molecular chaperone regulator 1 [K09555]
  BAG2 (116946617): BCL2-associated athanogene 2 [K09556]
  STUB1 (116957980): E3 ubiquitin-protein ligase CHIP isoform X1 [K09561; EC 2.3.2.27]
  HSPBP1 (116956453): hsp70-interacting protein [K09562]
  P4HB (116949660): protein disulfide-isomerase [K09580; EC 5.3.4.1]
  116951365: protein disulfide-isomerase-like [K09580; EC 5.3.4.1]
  116953100: protein disulfide-isomerase-like [K09580; EC 5.3.4.1]
  PDIA4 (116938702): protein disulfide-isomerase A4 [K09582; EC 5.3.4.1]
  PDIA6 (116946595): protein disulfide-isomerase A6 [K09584; EC 5.3.4.1]
  116940854: protein ERGIC-53-like isoform X1 [K10080]
  116942098: protein ERGIC-53-like isoform X1 [K10080]
  116940691: vesicular integral-membrane protein VIP36-like [K10082]
  116941419: vesicular integral-membrane protein VIP36-like isoform X1 [K10082]
  EDEM1 (116949359): ER degradation enhancer, mannosidase alpha-like 1 [K10084]
  EDEM2 (116952059): ER degradation enhancer, mannosidase alpha-like 2 [K10085]
  OS9 (116938573): protein OS-9 [K10088]
  116938017: ubiquitin-conjugating enzyme E2 G1 [K10575; EC 2.3.2.23]
  UBE2G1 (116938060): ubiquitin-conjugating enzyme E2 G1 [K10575; EC 2.3.2.23]
  UBE2J1 (116957377): ubiquitin-conjugating enzyme E2 J1 [K10578; EC 2.3.2.23]
  UBE4B (116946833): ubiquitin conjugation factor E4 B isoform X1 [K10597; EC 2.3.2.27]
  SYVN1 (116948324): E3 ubiquitin-protein ligase synoviolin [K10601; EC 2.3.2.27]
  AMFR (116954093): E3 ubiquitin-protein ligase AMFR [K10636; EC 2.3.2.36]
  116944280: E3 ubiquitin-protein ligase MARCH6-like [K10661; EC 2.3.2.27]
  MARCHF6 (116954196): E3 ubiquitin-protein ligase MARCH6-like isoform X1 [K10661; EC 2.3.2.27]
  RNF185 (116957570): E3 ubiquitin-protein ligase RNF185 isoform X1 [K10666; EC 2.3.2.27]
  116957596: UV excision repair protein RAD23 homolog B-like [K10839]
  SEC61A1 (116949394): protein transport protein Sec61 subunit alpha [K10956]
  DERL1 (116944225): Derlin-1 [K11519]
  116958063: UDP-glucose:glycoprotein glucosyltransferase [K11718; EC 2.4.1.-]
  ATXN3 (116947832): ataxin-3 [K11863; EC 3.4.22.-]
  SEC62 (116950554): translocation protein SEC62 [K12275]
  RPN1 (116952227): dolichyl-diphosphooligosaccharide---protein glycosyltransferase subunit 1 (ribophorin I) [K12666]
  RPN2 (116946584): dolichyl-diphosphooligosaccharide---protein glycosyltransferase subunit 2 (ribophorin II) [K12667]
  DAD1 (116945913): dolichyl-diphosphooligosaccharide---protein glycosyltransferase subunit DAD1/OST2 [K12668]
  DDOST (116946974): dolichyl-diphosphooligosaccharide---protein glycosyltransferase subunit DDOST/WBP1 [K12670]
  SSR1 (116952077): translocon-associated protein subunit alpha isoform X1 [K13249]
  116937848: translocon-associated protein subunit beta-like [K13250]
  116950630: translocon-associated protein subunit beta-like [K13250]
  SSR3 (116947020): translocon-associated protein subunit gamma [K13251]
  116942284: transitional endoplasmic reticulum ATPase-like [K13525]
  116951885: transitional endoplasmic reticulum ATPase [K13525]
  YOD1 (116947555): ubiquitin thioesterase OTU1 [K13719; EC 3.1.2.-]
  TXNDC5 (116942719): thioredoxin domain-containing protein 5 [K13984; EC 5.3.4.1]
  DERL2 (116936870): Derlin-2/3 [K13989]
  RRBP1 (116939510): ribosome-binding protein 1 [K14000]
  SIL1 (116947169): nucleotide exchange factor SIL1 [K14001]
  PREB (116942677): prolactin regulatory element-binding protein isoform X1 [K14003]
  116947460: protein SEC13 homolog isoform X1 [K14004]
  SEC13 (116949326): protein SEC13 homolog isoform X1 [K14004]
  116950995: protein transport protein Sec31A-like isoform X1 [K14005]
  116943235: protein transport protein Sec23A-like [K14006]
  116940368: protein transport protein Sec24A-like [K14007]
  SEC24C (116950951): protein transport protein Sec24C isoform X1 [K14007]
  SEC24B (116951032): protein transport protein Sec24A-like isoform X1 [K14007]
  ERLEC1 (116939789): endoplasmic reticulum lectin 1 [K14008]
  BCAP31 (116957822): B-cell receptor-associated protein 31 [K14009]
  116946634: translocating chain-associated membrane protein 1 [K14010]
  TRAM1 (116951411): translocating chain-associated membrane protein 1 [K14010]
  116941731: NSFL1 cofactor p47-like [K14012]
  SVIP (116956482): small VCP/p97-interacting protein [K14014]
  NPLOC4 (116954159): nuclear protein localization protein 4 [K14015]
  UFD1 (116937475): ubiquitin fusion degradation protein 1 [K14016]
  PLAA (116943333): phospholipase A-2-activating protein [K14018]
  116941206: wolfamin [K14020]
  WFS1 (116954067): wolfamin [K14020]
  BAK1 (116956381): Bcl-2 homologous antagonist/killer [K14021]
  SELENOS (116948548): selenoprotein S [K14025]
  SEL1L (116938069): SEL1 protein [K14026]
  116955714: dolichyl-diphosphooligosaccharide---protein glycosyltransferase subunit MAGT1/TUSC3 [K19478]
  MAN1B1 (116944925): endoplasmic reticulum mannosyl-oligosaccharide 1,2-alpha-mannosidase [K23741; EC 3.2.1.209]
  UBXN1 (116947249): UBX domain-containing protein 1/4 [K24348]
  116951009: oligosaccharyltransferase complex subunit OSTC [K26501]
  OSTC (116958039): oligosaccharyltransferase complex subunit OSTC [K26501]
  TMEM258 (116955707): transmembrane protein 258 [K26502]
  KRTCAP2 (116953464): dolichyl-diphosphooligosaccharide--protein glycosyltransferase subunit KCP2 [K28202]
